AGORA2 Eggerthella lenta A2: Tyrosine metabolism
Organism: Eggerthella lenta A2
7 reactions and 12 genes.

1. 3, 4-Dihydroxyphenylethyleneglycol:NAD+ Oxidoreductase (34DHOXPEGOX), EC 1.1.1.1
   3,4-Dihydroxymandelaldehyde + proton + Nicotinamide adenine dinucleotide - reduced <-> 3,4-Dihydroxyphenylethyleneglycol + Nicotinamide adenine dinucleotide  (cytosol)
   Genes: Eggerthella_lenta_A2.CDS.2659_CDS or Eggerthella_lenta_A2.CDS.2659

2. 3-Hydroxy-L-Tyrosine Carboxy-Lyase (3HLYTCL), EC 4.1.1.28
   L-dopa + proton -> Carbon dioxide + Dopamine  (cytosol)
   Genes: Eggerthella_lenta_A2.CDS.2970_CDS or Eggerthella_lenta_A2.CDS.2970

3. 5 carboxy 2 oxohept 3 enedioate decarboxylation (5C2O3EDDC), EC 4.1.1.68
   5-Carboxy-2-oxohept-3-enedioate + proton -> 2-Hydroxyhepta-2-4-dienedioate + Carbon dioxide  (cytosol)
   Genes: Eggerthella_lenta_A2.CDS.360 or Eggerthella_lenta_A2.CDS.360_CDS

4. prephenate dehydrogenase (PPND), EC 1.3.1.12
   Nicotinamide adenine dinucleotide + Prephenate -> 3-(4-hydroxyphenyl)pyruvate + Carbon dioxide + Nicotinamide adenine dinucleotide - reduced  (cytosol)
   Genes: Eggerthella_lenta_A2.CDS.1255 or Eggerthella_lenta_A2.CDS.1255_CDS

5. Tyrosine Transaminase (TYRTA), EC 2.6.1.1, 2.6.1.5, 2.6.1.57, 2.6.1.9
   2-Oxoglutarate + L-tyrosine <-> 3-(4-hydroxyphenyl)pyruvate + L-glutamate  (cytosol)
   Genes: (Eggerthella_lenta_A2.CDS.254_CDS or Eggerthella_lenta_A2.CDS.254) or (Eggerthella_lenta_A2.CDS.254_CDS or Eggerthella_lenta_A2.CDS.254) or (unknown gene and (Eggerthella_lenta_A2.CDS.997_CDS or Eggerthella_lenta_A2.CDS.997))

6. PrephenateNADP+ oxidoreductase(decarboxylating) (PPND2), EC 1.3.1.13
   Nicotinamide adenine dinucleotide phosphate + Prephenate -> 3-(4-hydroxyphenyl)pyruvate + Carbon dioxide + Nicotinamide adenine dinucleotide phosphate - reduced  (cytosol)
   Genes: Eggerthella_lenta_A2.CDS.1255_CDS or Eggerthella_lenta_A2.CDS.1255

7. L-Tyrosine Carboxy-Lyase (TYRCBOX), EC 4.1.1.25, 4.1.1.28
   proton + L-tyrosine -> Carbon dioxide + Tyramine  (cytosol)
   Genes: Eggerthella_lenta_A2.CDS.2970_CDS or Eggerthella_lenta_A2.CDS.2970

Genes: Eggerthella_lenta_A2.CDS.2659_CDS, Eggerthella_lenta_A2.CDS.2659, Eggerthella_lenta_A2.CDS.2970_CDS, Eggerthella_lenta_A2.CDS.2970, Eggerthella_lenta_A2.CDS.360, Eggerthella_lenta_A2.CDS.360_CDS, Eggerthella_lenta_A2.CDS.1255, Eggerthella_lenta_A2.CDS.1255_CDS, Eggerthella_lenta_A2.CDS.254_CDS, Eggerthella_lenta_A2.CDS.254, Eggerthella_lenta_A2.CDS.997_CDS, Eggerthella_lenta_A2.CDS.997